Protein lipoylation via endogenous pathway in Pasteurella testudinis DSM 23072

Class: Protein modification. Proteins placed by automatic annotation (unreviewed entries).

Sub-pathway: protein N(6)-(lipoyl)lysine from octanoyl-[acyl-carrier-protein]
Step 1 of 2: lipoyl(octanoyl) transferase (EC 2.3.1.181). Genes: lipB (SAMN05660772_00232, A0A1W1UCG3)
  octanoyl-[ACP] + L-lysyl-[protein] = N(6)-octanoyl-L-lysyl-[protein] + holo-[ACP] + H(+) [RHEA:17665]
Step 2 of 2: lipoyl synthase (EC 2.8.1.8). Genes: lipA (SAMN05660772_00233, A0A1W1UCN4)
  [[Fe-S] cluster scaffold protein carrying a second [4Fe-4S](2+) cluster] + N(6)-octanoyl-L-lysyl-[protein] + 2 oxidized [2Fe-2S]-[ferredoxin] + 2 S-adenosyl-L-methionine + 4 H(+) = [[Fe-S] cluster scaffold protein] + N(6)-[(R)-dihydrolipoyl]-L-lysyl-[protein] + 4 Fe(3+) + 2 hydrogen sulfide + 2 5'-deoxyadenosine + 2 L-methionine + 2 reduced [2Fe-2S]-[ferredoxin] [RHEA:16585]
